CMP-3-deoxy-D-manno-octulosonate biosynthesis in Chryseobacterium limigenitum

Class: Nucleotide-sugar biosynthesis. Proteins placed by automatic annotation (unreviewed entries).

Sub-pathway: CMP-3-deoxy-D-manno-octulosonate from 3-deoxy-D-manno-octulosonate and CTP
Step 1 of 1: 3-deoxy-manno-octulosonate cytidylyltransferase (EC 2.7.7.38). Genes: kdsB (SAMN05216324_101160, A0A1K2IE52)
  3-deoxy-alpha-D-manno-oct-2-ulosonate + CTP = CMP-3-deoxy-beta-D-manno-octulosonate + diphosphate [RHEA:23448]
